DTTP biosynthesis in Luteibacter yeojuensis

Class: Pyrimidine metabolism. Proteins placed by automatic annotation (unreviewed entries).

Member: thymidylate synthase (EC 2.1.1.45). Genes: thyA (VI08_19750, A0A0F3K2A5), thyA (HBF32_08515, A0A7X5TQ69)
  dUMP + (6R)-5,10-methylene-5,6,7,8-tetrahydrofolate = 7,8-dihydrofolate + dTMP [RHEA:12104]
